A KEGG organism pathway
Organism: Mauremys reevesii (Reeves's turtle) (Eukaryotes > Animals > Reptiles > Testudines)
Projected from a reference pathway through KEGG orthologs, so not all of it need apply to this organism.

Genes:
- DHFR (120408331): dihydrofolate reductase [K00287; EC 1.5.1.3]
- MTHFD1 (120403518): C-1-tetrahydrofolate synthase, cytoplasmic isoform X1 [K00288; EC 1.5.1.5, 3.5.4.9, 6.3.4.3]
- LOC120408209 (120408209): betaine--homocysteine S-methyltransferase 1 isoform X1 [K00544; EC 2.1.1.5]
- MTR (120401372): 5-methyltetrahydrofolate--homocysteine methyltransferase [K00548; EC 2.1.1.13]
- TYMS (120397832): thymidylate synthase [K00560; EC 2.1.1.45]
- SHMT1 (120373260): serine hydroxymethyltransferase, cytosolic isoform X1 [K00600; EC 2.1.2.1]
- SHMT2 (120390807): serine hydroxymethyltransferase, mitochondrial [K00600; EC 2.1.2.1]
- FPGS (120386706): folylpolyglutamate synthase [K01930; EC 6.3.2.17]
- MTHFS (120374066): 5-formyltetrahydrofolate cyclo-ligase [K01934; EC 6.3.3.2]
- 120384775: solute carrier organic anion transporter family member 1B3-like isoform X1 [K05043]
- ABCC1 (120373402): LOW QUALITY PROTEIN: multidrug resistance-associated protein 1 [K05665; EC 7.6.2.3]
- ABCC2 (120409064): canalicular multispecific organic anion transporter 1 isoform X1 [K05666]
- ABCC3 (120383274): ATP-binding cassette sub-family C member 3 isoform X1 [K05667]
- ABCC5 (120371474): multidrug resistance-associated protein 5 isoform X1 [K05668]
- ABCC4 (120395186): multidrug resistance-associated protein 4 isoform X1 [K05673]
- 120368930: broad substrate specificity ATP-binding cassette transporter ABCG2-like [K05681]
- 120405799: broad substrate specificity ATP-binding cassette transporter ABCG2-like isoform X1 [K05681]
- 120405800: broad substrate specificity ATP-binding cassette transporter ABCG2-like isoform X1 [K05681]
- 120409496: broad substrate specificity ATP-binding cassette transporter ABCG2-like [K05681]
- 120368835: solute carrier family 22 member 6-B-like [K08203]
- 120368988: solute carrier family 22 member 6-A-like [K08203]
- 120369057: uncharacterized protein LOC120369057 [K08203]
- 120369667: riboflavin-binding protein-like [K13649]
- FOLR3 (120371691): folate receptor gamma [K13649]
- 120372186: folate receptor alpha-like [K13649]
- RTBDN (120391236): retbindin [K13649]
- 120395997: folate receptor gamma-like isoform X1 [K13649]
- SLCO2B1 (120390409): solute carrier organic anion transporter family member 2B1 isoform X1 [K14352]
- FOLH1B (120389099): glutamate carboxypeptidase II (folate hydrolase 1) [K14592; EC 3.4.17.21]
- SLC19A1 (120374959): reduced folate transporter [K14609]
- SLC46A1 (120387434): LOW QUALITY PROTEIN: proton-coupled folate transporter [K14613]
- MTHFR (120387999): methylenetetrahydrofolate reductase (NADPH) [K25004; EC 1.5.1.53]

Name of this pathway: Folate transport and metabolism - Mauremys reevesii (Reeves's turtle)
KEGG pathway mrv04981
Class: Organismal Systems > Digestive system
